One carbon pool by folate in Schaalia turicensis
Subsystem of 131111.13 (emmamglass/PATHGENN), a genome-scale metabolic model of Schaalia turicensis. It holds 12 reactions and 9 genes.
The model file names no subsystems; reactions are grouped by the subsystem or pathway that their identifiers have in BiGG, VMH, KEGG or MetaCyc, so a group may be only a fragment of its pathway.
Gene identifiers with a prefix, such as amy:ADJ76_03195, appear to be sequence matches in KEGG and can belong to other species.

1. 10-Formyltetrahydrofolate:L-methionyl-tRNA N-formyltransferase, EC 2.1.2.9
   10-Formyltetrahydrofolate + L-Methionyl-tRNA <-> N-Formylmethionyl-tRNA + H+ + Tetrahydrofolate  (cytosol)
   Genes: amy:ADJ76_03195 or thep:DYI95_004580

2. 5,6,7,8-Tetrahydrofolate:Nadp+ Oxidoreductase, EC 1.5.1.3
   2 NADPH + Folate + 2 H+ <-> 2 NADP + Tetrahydrofolate  (cytosol)
   Genes: soo:FBF35_06950 or nml:Namu_2811

3. 5,6,7,8-tetrahydrofolate:NADP+ oxidoreductase, EC 1.5.1.3
   NADP + Tetrahydrofolate <-> NADPH + H+ + Dihydrofolate  (cytosol)
   Genes: soo:FBF35_06950 or nml:Namu_2811

4. Dihydrofolate:NAD+ oxidoreductase, EC 1.5.1.3
   NAD + Dihydrofolate <-> NADH + H+ + Folate  (cytosol)
   Genes: soo:FBF35_06950 or nml:Namu_2811

5. 5,6,7,8-Tetrahydrofolate:NAD+ oxidoreductase, EC 1.5.1.3
   2 NAD + Tetrahydrofolate <-> 2 NADH + 2 H+ + Folate  (cytosol)
   Genes: soo:FBF35_06950 or nml:Namu_2811

6. Dihydrofolate:NADP+ oxidoreductase, EC 1.5.1.3
   NADP + Dihydrofolate <-> NADPH + H+ + Folate  (cytosol)
   Genes: soo:FBF35_06950 or nml:Namu_2811

7. 5,6,7,8-Tetrahydrofolate:NAD+ oxidoreductase, EC 1.5.1.3
   NADH + H+ + Dihydrofolate <-> NAD + Tetrahydrofolate  (cytosol)
   Genes: soo:FBF35_06950 or nml:Namu_2811

8. N2-Formyl-N1-(5-phospho-D-ribosyl)glycinamide formyltransferase, EC 2.1.2.2
   2 H+ + Tetrahydrofolate + N-Formyl-GAR <-> H2O + 5-10-Methenyltetrahydrofolate + GAR  (cytosol)
   Genes: soo:FBF35_05525

9. Methenyltetrahydrofolate Cyclohydrolase, EC 3.5.4.9
   H+ + 10-Formyltetrahydrofolate <-> H2O + 5-10-Methenyltetrahydrofolate  (cytosol)
   Genes: soo:FBF35_08180 or pbk:Back11_04660

10. Methylenetetrahydrofolate Dehydrogenase (Nadp+), EC 1.5.1.5
   NADPH + 5-10-Methenyltetrahydrofolate <-> NADP + 5-10-Methylenetetrahydrofolate  (cytosol)
   Genes: soo:FBF35_08180 or pbk:Back11_04660

11. 5-Formyltetrahydrofolate Cyclo-Ligase, EC 6.3.3.2
   5-Formyltetrahydrofolate + ATP -> 5-10-Methenyltetrahydrofolate + ADP + Phosphate  (cytosol)
   Genes: soo:FBF35_08870

12. RXN-6321, EC 2.1.2.10
   H+ + 5-Formyltetrahydrofolate -> H2O + 5-10-Methenyltetrahydrofolate  (cytosol)
   Genes: hgi:ABY42_01815